# Protein processing in endoplasmic reticulum - Ornithorhynchus anatinus (platypus)
KEGG pathway oaa04141
Organism: Ornithorhynchus anatinus (platypus) (Eukaryotes > Animals > Mammals > Monotremata)
Genes are placed on KEGG's reference pathway by orthology. The organism may not use every step.
Class: Genetic Information Processing > Folding, sorting and degradation

The endoplasmic reticulum (ER) is a subcellular organelle where proteins are folded with the help of lumenal chaperones. Newly synthesized peptides enter the ER via the sec61 pore and are glycosylated. Correctly folded proteins are packaged into transport vesicles that shuttle them to the Golgi complex. Misfolded proteins are retained within the ER lumen in complex with molecular chaperones. Proteins that are terminally misfolded bind to BiP and are directed toward degradation through the proteasome in a process called ER-associated degradation (ERAD). Accumulation of misfolded proteins in the ER causes ER stress and activates a signaling pathway called the unfolded protein response (UPR). In certain severe situations, however, the protective mechanisms activated by the UPR are not sufficient to restore normal ER function and cells die by apoptosis.

Interactions and regulation (reference wiring, genes placed by orthology)
* SEC13/SEC31B binds SEC23A group (SEC23A, SEC24B, SEC24A, SEC24D, SEC24C) and SAR1A.
* PREB activates SAR1A.
* ERO1A/ERO1B activates P4HB group (P4HB, PDIA6, ERP29, TXNDC5).
* BCAP31 binds the complex of SSR1 group (SSR1, SSR3, SSR4, 100085960 [SSR2]) + SEC61A1/SEC61A2/SEC61G.
* UBXN6/UBXN2B binds VCP.
* NPLOC4/100082507 [NPLOC4] binds VCP and 100091184 [UFD1].
* EIF2AK3 phosphorylates EIF2S1.
* EIF2AK3 activates NFE2L2.
* EIF2S1 activates ATF4.
* ATF4 activates PPP1R15A.
* PPP1R15A inhibits EIF2S1 by dephosphorylation.

Genes
* SEC61A1 (100075168): protein transport protein Sec61 subunit alpha isoform 1-like [K10956]
* SEC61A2 (100085428): protein transport protein Sec61 subunit alpha isoform 2-like [K10956]
* SEC61G (100075272): protein transport protein Sec61 subunit gamma-like [K07342]
* SEC62 (100083306): translocation protein SEC62-like [K12275]
* SEC63 (100080660): translocation protein SEC63 homolog [K09540]
* RPN1 (100089192): dolichyl-diphosphooligosaccharide--protein glycosyltransferase subunit 1-like [K12666]
* 100076300: dolichyl-diphosphooligosaccharide--protein glycosyltransferase subunit DAD1-like [K12668]
* TUSC3 (100082084): tumor suppressor candidate 3-like [K12669, K19478]
* DDOST (100089827): dolichyl-diphosphooligosaccharide--protein glycosyltransferase 48 kDa subunit-like [K12670]
* STT3A (100090390): dolichyl-diphosphooligosaccharide--protein glycosyltransferase subunit STT3A-like [K07151; EC 2.4.99.18]
* STT3B (100077452): STT3, subunit of the oligosaccharyltransferase complex, homolog B (S. cerevisiae) [K07151; EC 2.4.99.18]
* CKAP4 (100077004): cytoskeleton-associated protein 4-like [K13999]
* RRBP1 (100085062): ribosome-binding protein 1-like [K14000]
* 100091575: nucleotide exchange factor SIL1-like [K14001]
* HSPA5 (100681083): 78 kDa glucose-regulated protein-like [K09490; EC 5.6.1.10]
* DNAJB11 (100081705): dnaJ homolog subfamily B member 11-like [K09517]
* DNAJC1 (100079285): dnaJ homolog subfamily C member 1-like [K09521]
* 100082170: dnaJ homolog subfamily C member 3-like [K09523]
* DNAJC3 (100081800): DnaJ (Hsp40) homolog, subfamily C, member 3 [K09523]
* DNAJC10 (100085394): DnaJ (Hsp40) homolog, subfamily C, member 10 [K09530; EC 1.8.4.-]
* HSP90B1 (100076224): endoplasmin-like [K09487]
* PRKCSH (100079714): glucosidase 2 subunit beta-like [K08288]
* CANX (100073476): calnexin-like [K08054]
* PDIA3 (100088193): protein disulfide-isomerase A3-like [K08056; EC 5.3.4.1]
* 100083524: calreticulin-like [K08057]
* MAN1A1 (100079674): mannosidase, alpha, class 1A, member 1 [K01230; EC 3.2.1.113]
* MAN1A2 (100081124): mannosidase, alpha, class 1A, member 2 [K01230; EC 3.2.1.113]
* MAN1B1 (100080650): endoplasmic reticulum mannosyl-oligosaccharide 1 [K01230, K23741; EC 3.2.1.113, 3.2.1.209]
* LMAN1 (100086248): protein ERGIC-53-like [K10080]
* LMAN1L (100092033): protein ERGIC-53-like [K10081]
* PREB (100085089): prolactin regulatory element-binding protein-like [K14003]
* SAR1A (100077281): GTP-binding protein SAR1a-like [K07953; EC 3.6.5.-]
* SEC13 (100077980): protein SEC13 homolog [K14004]
* SEC31B (100093286): SEC31 homolog B (S. cerevisiae) [K14005]
* SEC23A (100077829): Sec23 homolog A (S. cerevisiae) [K14006]
* SEC24B (100074550): SEC24 family, member B (S. cerevisiae) [K14007]
* SEC24A (100079717): protein transport protein Sec24A-like [K14007]
* SEC24D (100081440): SEC24 family, member D (S. cerevisiae) [K14007]
* SEC24C (100093221): protein transport protein Sec24C-like [K14007]
* UGGT2 (100081822): UDP-glucose glycoprotein glucosyltransferase 2 [K11718; EC 2.4.1.-]
* UGGT1 (100080555): UDP-glucose glycoprotein glucosyltransferase 1 [K11718; EC 2.4.1.-]
* EDEM1 (100075916): ER degradation enhancer, mannosidase alpha-like 1 [K10084]
* EDEM3 (100085921): ER degradation-enhancing alpha-mannosidase-like 3-like [K10086]
* P4HB (100087245): prolyl 4-hydroxylase, beta polypeptide [K09580; EC 5.3.4.1]
* PDIA6 (100074057): protein disulfide-isomerase A6-like [K09584; EC 5.3.4.1]
* ERP29 (100074933): endoplasmic reticulum resident protein 29-like [K09586]
* TXNDC5 (100083705): thioredoxin domain-containing protein 5-like [K13984; EC 5.3.4.1]
* ERO1A (100085114): ERO1-like (S. cerevisiae) [K10950; EC 1.8.4.-]
* ERO1B (100082039): ERO1-like beta (S. cerevisiae) [K10976; EC 1.8.4.-]
* OS9 (100092674): protein OS-9-like [K10088]
* ERLEC1 (100087060): endoplasmic reticulum lectin 1-like [K14008]
* SSR1 (100077634): translocon-associated protein subunit alpha-like [K13249]
* 100085960: uncharacterized LOC100085960 [K13250]
* SSR3 (100075059): translocon-associated protein subunit gamma-like [K13251]
* SSR4 (100080308): translocon-associated protein subunit delta-like [K04571]
* BCAP31 (100092896): B-cell receptor-associated protein 31-like [K14009]
* TRAM1 (100090756): uncharacterized LOC100090756 [K14010]
* DERL1 (100080383): derlin-1-like [K11519]
* DERL3 (100081897): derlin-2-like [K13989]
* UBXN6 (100090857): UBX domain-containing protein 6-like [K14011]
* UBXN2B (100083013): UBX domain-containing protein 2B-like [K14012]
* VCP (100091585): transitional endoplasmic reticulum ATPase-like [K13525]
* NPLOC4 (100090055): nuclear protein localization 4 homolog (S. cerevisiae) [K14015]
* 100082507: nuclear protein localization protein 4 homolog [K14015]
* 100091184: ubiquitin fusion degradation protein 1 homolog [K14016]
* HSPA2 (100079663): heat shock-related 70 kDa protein 2-like [K03283]
* HSPA8 (100080044): heat shock cognate 71 kDa protein-like [K03283]
* 100091897: heat shock 70 kDa protein 1-like [K03283]
* DNAJA1 (100075174): DnaJ (Hsp40) homolog, subfamily A, member 1 [K09502]
* DNAJA2 (100075633): dnaJ homolog subfamily A member 2-like [K09503]
* DNAJB1 (100093557): dnaJ homolog subfamily B member 1-like [K09507]
* DNAJC5G (100077156): cysteine string protein-like [K09525]
* DNAJC5 (100073724): dnaJ homolog subfamily C member 5-like [K09525]
* DNAJC5B (100081140): dnaJ homolog subfamily C member 5B-like [K09525]
* HSP90AA1 (100082891): heat shock protein HSP 90-alpha-like [K04079]
* HSP90AB1 (100089224): heat shock cognate protein HSP 90-beta-like [K04079]
* HSPH1 (100078184): heat shock protein 105 kDa-like [K09485]
* BAG2 (100073463): BAG family molecular chaperone regulator 2-like [K09556]
* HSPBP1 (100089496): hsp70-binding protein 1-like [K09562]
* CRYAA (791110): crystallin, alpha A [K09541]
* CRYAB (791109): crystallin, alpha B [K09542]
* YOD1 (100077606): ubiquitin thioesterase OTU1-like [K13719; EC 3.1.2.-]
* 100074345: phospholipase A-2-activating protein-like [K14018]
* 100078175: phospholipase A-2-activating protein-like [K14018]
* RAD23A (100083458): UV excision repair protein RAD23 homolog A-like [K10839]
* RAD23B (100076645): UV excision repair protein RAD23 homolog B-like [K10839]
* 100076610: UV excision repair protein RAD23 homolog B-like [K10839]
* UBQLN1 (100079884): ubiquilin-1-like [K04523]
* 100091439: uncharacterized LOC100091439 [K04523]
* NGLY1 (100075786): N-glycanase 1 [K01456; EC 3.5.1.52]
* ATXN3 (100083794): ataxin-3-like [K11863; EC 3.4.22.-]
* UBE4B (100078725): ubiquitination factor E4B [K10597; EC 2.3.2.27]
* EIF2AK1 (100076291): eukaryotic translation initiation factor 2-alpha kinase 1-like [K16194; EC 2.7.11.1]
* EIF2AK2 (100077821): interferon-induced [K16195; EC 2.7.11.1]
* EIF2AK3 (100081193): eukaryotic translation initiation factor 2-alpha kinase 3 [K08860; EC 2.7.11.1]
* EIF2AK4 (100088614): eukaryotic translation initiation factor 2 alpha kinase 4 [K16196; EC 2.7.11.1]
* EIF2S1 (100074113): eukaryotic translation initiation factor 2 subunit 1-like [K03237]
* NFE2L2 (100084872): nuclear factor erythroid 2-related factor 2-like [K05638]
* ATF4 (100089902): cyclic AMP-dependent transcription factor ATF-4-like [K04374]
* PPP1R15A (100087159): protein phosphatase 1 regulatory subunit 15A-like [K14019]
* ATF6 (100091907): activating transcription factor 6 [K09054]
* ATF6B (100080771): cyclic AMP-dependent transcription factor ATF-6 beta-like [K09049]
* MBTPS1 (100092098): membrane-bound transcription factor site-1 protease-like [K08653; EC 3.4.21.112]
* MBTPS2 (100083166): membrane-bound transcription factor site-2 protease-like [K07765; EC 3.4.24.85]
* ERN1 (100079980): endoplasmic reticulum to nucleus signaling 1 [K08852; EC 2.7.11.1, 3.1.26.-]
* MAP3K5 (100081079): mitogen-activated protein kinase kinase kinase 5 [K04426; EC 2.7.11.25]
* MAPK9 (100073424): mitogen-activated protein kinase 9 [K04440; EC 2.7.11.24]
* MAPK8 (100076033): mitogen-activated protein kinase 8 [K04440; EC 2.7.11.24]
* MAPK10 (100082590): uncharacterized LOC100082590 [K04440; EC 2.7.11.24]
* CAPN2 (100081577): calpain 2, (m/II) large subunit [K03853; EC 3.4.22.53]
* MARCHF6 (100089886): membrane-associated ring finger (C3HC4) 6, E3 ubiquitin protein ligase [K10661; EC 2.3.2.27]
* UBE2J1 (100082953): ubiquitin-conjugating enzyme E2 J1-like [K10578; EC 2.3.2.23]
* UBE2J2 (100081225): ubiquitin-conjugating enzyme E2 J2-like [K04554; EC 2.3.2.23]
* UBE2G1 (100092686): ubiquitin-conjugating enzyme E2 G1-like [K10575; EC 2.3.2.23]
* UBE2G2 (100083857): ubiquitin-conjugating enzyme E2 G2-like [K04555; EC 2.3.2.23]
* RNF185 (100074299): RING finger protein 185-like [K10666; EC 2.3.2.27]
* SELENOS (100076357): selenoprotein S-like [K14025]
* SEL1L (100074031): sel-1 suppressor of lin-12-like (C. elegans) [K14026]
* HERPUD1 (100079930): homocysteine-responsive endoplasmic reticulum-resident ubiquitin-like domain member 1 protein-like [K14027]
* AMFR (100074448): autocrine motility factor receptor, E3 ubiquitin protein ligase [K10636; EC 2.3.2.36]
* UBE2D4 (100085795): ubiquitin-conjugating enzyme E2 D4-like [K06689; EC 2.3.2.23]
* 100077839: ubiquitin-conjugating enzyme E2 E2-like [K06689; EC 2.3.2.23]
* UBE2D1 (100076446): ubiquitin-conjugating enzyme E2 D1-like [K06689; EC 2.3.2.23]
* 100079121: E3 ubiquitin-protein ligase parkin-like [K04556; EC 2.3.2.31]
* RBX1 (100076928): RING-box protein 1-like [K03868; EC 2.3.2.32]
* CUL1 (100073945): cullin-1-like [K03347]
* SKP1 (100082731): S-phase kinase-associated protein 1-like [K03094]
* 100082264: S-phase kinase-associated protein 1-like [K03094]
* FBXO2 (100090243): F-box only protein 2-like [K10099]
